Organism: Homo sapiens
Evidence: text mining, prediction, high-throughput screens or automatic expansion of pathway diagrams; not curated as such by hand

Text-mined or predicted regulation:
SRY (Sex-determining region Y protein) induces transcription of [this gene product] [GEREDB; PMID 19211811]
Transcription factors without a cited paper, each regulates transcription of [this gene product]: E2F1, EGR1, FOXA1, GATA3, SOX2, STAT1 [PAZAR, DoRothEA confidence D]; ESR1 [JASPAR, PAZAR, DoRothEA confidence C]; NCOA3 [ReMap, DoRothEA confidence D]

Target: CBLN4
Identifier: Q9NTU7
Protein name: Cerebellin-4